L-threonine biosynthesis

Organism: Ananas comosus
Source: PineappleCyc enzyme list, placed on PMN pathways by enzyme name (computationally predicted pathway/genome database)

Steps:
1. L-homoserine + ATP => H+ + O-phospho-L-homoserine + ADP (EC 2.7.1.39; HOMOSERKIN-RXN)
   enzyme: homoserine kinase, encoded by Aco009214
2. O-phospho-L-homoserine + H2O => phosphate + L-threonine (EC 4.2.3.1; THRESYN-RXN)
   enzyme: threonine synthase, encoded by Aco018320

Genes (2): Aco009214, Aco018320

Identifier: HOMOSER-THRESYN-PWY
Pathway class: L-threonine Biosynthesis
Part of: superpathway of L-threonine biosynthesis; superpathway of L-isoleucine biosynthesis I; superpathway of L-lysine, L-threonine and L-methionine biosynthesis II
Linked pathways: L-threonine -> L-isoleucine biosynthesis I (from threonine); L-homoserine -> L-homoserine biosynthesis
Evidence in the reference record: experimental

Summary (from the reference record of this pathway):
General Background: The amino-acid L-aspartate is central to the synthesis of several other amino-acids (see superpathway of lysine, threonine and methionine biosynthesis II), amongst those is L-threonine. Although the pathway presented here starts from L-homoserine, the branch point in aspartate metabolism leading to threonine is O-phospho-L-homoserine. The conversion of L-homoserine into L-threonine involves two enzymes: homoserine kinase and threonine synthase. Both of these steps are catalyzed in the chloroplast.
